Organism: Pedococcus bigeumensis. Proteins placed by automatic annotation (unreviewed entries).

Sub-pathway: iminoaspartate from L-aspartate (oxidase route)
Step 1 of 1: L-aspartate oxidase (EC 1.4.3.16). Genes: EAH86_14995 (A0A502CN93)
  L-aspartate + O2 = iminosuccinate + H2O2 [RHEA:25876]

Sub-pathway: nicotinate D-ribonucleotide from nicotinate
Step 1 of 1: nicotinate phosphoribosyltransferase (EC 6.3.4.21). Genes: EAH86_02595 (A0A502D2S9)
  5-phospho-alpha-D-ribose 1-diphosphate + nicotinate + ATP + H2O = nicotinate beta-D-ribonucleotide + ADP + phosphate + diphosphate [RHEA:36163]

Sub-pathway: quinolinate from L-kynurenine
Step 2 of 3: kynureninase (EC 3.7.1.3). Genes: kynU (EAH86_06645, A0A502D115)
  3-hydroxy-L-kynurenine + H2O = 3-hydroxyanthranilate + L-alanine + H(+) [RHEA:25143]
  L-kynurenine + H2O = anthranilate + L-alanine + H(+) [RHEA:16813]

Sub-pathway: quinolinate from iminoaspartate
Step 1 of 1: quinolinate synthase (EC 2.5.1.72). Genes: nadA (EAH86_08165, A0A502D1R9)
  iminosuccinate + dihydroxyacetone phosphate = quinolinate + phosphate + 2 H2O + H(+) [RHEA:25888]

Sub-pathway: nicotinate D-ribonucleotide from quinolinate
Step 1 of 1: nicotinate-nucleotide diphosphorylase (carboxylating) (EC 2.4.2.19). Genes: nadC (EAH86_14990, A0A502CQ40)
  nicotinate beta-D-ribonucleotide + CO2 + diphosphate = quinolinate + 5-phospho-alpha-D-ribose 1-diphosphate + 2 H(+) [RHEA:12733]

Sub-pathway: deamido-NAD(+) from nicotinate D-ribonucleotide
Step 1 of 1: nicotinate-nucleotide adenylyltransferase (EC 2.7.7.18). Genes: nadD (EAH86_14050, A0A502CX41)
  nicotinate beta-D-ribonucleotide + ATP + H(+) = deamido-NAD(+) + diphosphate [RHEA:22860]

Sub-pathway: NAD(+) from deamido-NAD(+) (L-Gln route)
Step 1 of 1: NAD(+) synthase (glutamine-hydrolyzing) (EC 6.3.5.1). Genes: nadE (EAH86_10535, A0A502CXC9)
  deamido-NAD(+) + L-glutamine + ATP + H2O = L-glutamate + AMP + diphosphate + NAD(+) + H(+) [RHEA:24384]

Pathway: NAD(+) biosynthesis (cofactor biosynthesis) in Pedococcus bigeumensis.
